Type V secretion system in Rasiella rasia RR4-40

Genome GCF_011044175.1 (Bacteroidota); 1 of 4 orthologous groups present.

- TamB, Autotransporter translocation and assembly protein TamB (COG2911): G5B37_RS02500 (WP_263649834.1, 1487 aa)
Not found in this genome: FhaC (COG2831), Hia (COG5295), EstA (COG5571)
